Organism: Callaeas wilsoni. Proteins placed by automatic annotation (unreviewed entries).

Member: NAD(P)H oxidase (H2O2-forming) (EC 1.6.3.1). Genes: Duox2 (CALWIL_R05451, A0A7L4KSK8)
  NADPH + O2 + H(+) = H2O2 + NADP(+) [RHEA:11260]
  NADH + O2 + H(+) = H2O2 + NAD(+) [RHEA:11264]
Member: iodide peroxidase (EC 1.11.1.8). Genes: Tpo (CALWIL_R11218, A0A7L4L5G2)
  2 iodide + H2O2 + 2 H(+) = diiodine + 2 H2O [RHEA:23336]
  [thyroglobulin]-3-iodo-L-tyrosine + [thyroglobulin]-3,5-diiodo-L-tyrosine + H2O2 = [thyroglobulin]-3,3',5-triiodo-L-thyronine + [thyroglobulin]-dehydroalanine + 2 H2O [RHEA:48968]
  2 [thyroglobulin]-3,5-diiodo-L-tyrosine + H2O2 = [thyroglobulin]-L-thyroxine + [thyroglobulin]-dehydroalanine + 2 H2O [RHEA:48964]
  [thyroglobulin]-3-iodo-L-tyrosine + iodide + H2O2 + H(+) = [thyroglobulin]-3,5-diiodo-L-tyrosine + 2 H2O [RHEA:48960]
  [thyroglobulin]-L-tyrosine + iodide + H2O2 + H(+) = [thyroglobulin]-3-iodo-L-tyrosine + 2 H2O [RHEA:48956]

Pathway: thyroid hormone biosynthesis (hormone biosynthesis) in Callaeas wilsoni.
